Mitochondrial fatty acid beta-oxidation in Smithornis capensis

Class: Lipid metabolism. Proteins placed by automatic annotation (unreviewed entries).

Member: long-chain-acyl-CoA dehydrogenase (EC 1.3.8.8). Genes: Acadl (SMICAP_R09910, A0A7K8QWV9)
  hexanoyl-CoA + oxidized [electron-transfer flavoprotein] + H(+) = (2E)-hexenoyl-CoA + reduced [electron-transfer flavoprotein] [RHEA:43464]
  oxidized [electron-transfer flavoprotein] + hexadecanoyl-CoA + H(+) = (2E)-hexadecenoyl-CoA + reduced [electron-transfer flavoprotein] [RHEA:43448]
  tetradecanoyl-CoA + oxidized [electron-transfer flavoprotein] + H(+) = (2E)-tetradecenoyl-CoA + reduced [electron-transfer flavoprotein] [RHEA:47316]
  dodecanoyl-CoA + oxidized [electron-transfer flavoprotein] + H(+) = (2E)-dodecenoyl-CoA + reduced [electron-transfer flavoprotein] [RHEA:47296]
  decanoyl-CoA + oxidized [electron-transfer flavoprotein] + H(+) = (2E)-decenoyl-CoA + reduced [electron-transfer flavoprotein] [RHEA:48176]
  octanoyl-CoA + oxidized [electron-transfer flavoprotein] + H(+) = (2E)-octenoyl-CoA + reduced [electron-transfer flavoprotein] [RHEA:48180]
  eicosanoyl-CoA + oxidized [electron-transfer flavoprotein] + H(+) = (2E)-eicosenoyl-CoA + reduced [electron-transfer flavoprotein] [RHEA:47236]
  a long-chain 2,3-saturated fatty acyl-CoA + oxidized [electron-transfer flavoprotein] + H(+) = a long-chain (2E)-enoyl-CoA + reduced [electron-transfer flavoprotein] [RHEA:17721]
  oxidized [electron-transfer flavoprotein] + (9Z)-octadecenoyl-CoA + H(+) = (2E,9Z)-octadecadienoyl-CoA + reduced [electron-transfer flavoprotein] [RHEA:47300]
  octadecanoyl-CoA + oxidized [electron-transfer flavoprotein] + H(+) = (2E)-octadecenoyl-CoA + reduced [electron-transfer flavoprotein] [RHEA:47240]
  docosanoyl-CoA + oxidized [electron-transfer flavoprotein] + H(+) = (2E)-docosenoyl-CoA + reduced [electron-transfer flavoprotein] [RHEA:47228]
  (5Z)-tetradecenoyl-CoA + oxidized [electron-transfer flavoprotein] + H(+) = (2E,5Z)-tetradecadienoyl-CoA + reduced [electron-transfer flavoprotein] [RHEA:47448]
  tetracosanoyl-CoA + oxidized [electron-transfer flavoprotein] + H(+) = (2E)-tetracosenoyl-CoA + reduced [electron-transfer flavoprotein] [RHEA:47232]
Member: medium-chain acyl-CoA dehydrogenase (EC 1.3.8.7). Genes: Acadm (SMICAP_R06844, A0A7K8R1I1)
  hexanoyl-CoA + oxidized [electron-transfer flavoprotein] + H(+) = (2E)-hexenoyl-CoA + reduced [electron-transfer flavoprotein] [RHEA:43464]
  tetradecanoyl-CoA + oxidized [electron-transfer flavoprotein] + H(+) = (2E)-tetradecenoyl-CoA + reduced [electron-transfer flavoprotein] [RHEA:47316]
  oxidized [electron-transfer flavoprotein] + hexadecanoyl-CoA + H(+) = (2E)-hexadecenoyl-CoA + reduced [electron-transfer flavoprotein] [RHEA:43448]
  dodecanoyl-CoA + oxidized [electron-transfer flavoprotein] + H(+) = (2E)-dodecenoyl-CoA + reduced [electron-transfer flavoprotein] [RHEA:47296]
  a medium-chain 2,3-saturated fatty acyl-CoA + oxidized [electron-transfer flavoprotein] + H(+) = a medium-chain (2E)-enoyl-CoA + reduced [electron-transfer flavoprotein] [RHEA:14477]
  pentanoyl-CoA + oxidized [electron-transfer flavoprotein] + H(+) = (2E)-pentenoyl-CoA + reduced [electron-transfer flavoprotein] [RHEA:43456]
  decanoyl-CoA + oxidized [electron-transfer flavoprotein] + H(+) = (2E)-decenoyl-CoA + reduced [electron-transfer flavoprotein] [RHEA:48176]
  octanoyl-CoA + oxidized [electron-transfer flavoprotein] + H(+) = (2E)-octenoyl-CoA + reduced [electron-transfer flavoprotein] [RHEA:48180]
